Drug metabolism - other enzymes - Apis cerana (Asiatic honeybee)
KEGG pathway acer00983
Organism: Apis cerana (Asiatic honeybee) (Eukaryotes > Animals > Insects > Hymenoptera)
Projected from a reference pathway through KEGG orthologs, so not all of it need apply to this organism.
Class: Metabolism > Xenobiotics biodegradation and metabolism

Reactions
* 5'-Deoxy-5-fluorocytidine => Doxifluridine (JP19/INN). 5'-Deoxy-5-fluorocytidine + H2O <=> 5'-Deoxy-5-fluorouridine + Ammonia (R08221, EC 3.5.4.5). Catalysed by cytidine deaminase: 107995866.
* Fluorouracil (JP19/USP/INN) => 5,6-Dihydro-5-fluorouracil. 5-FU + NADPH + H+ <=> 5,6-Dihydro-5-fluorouracil + NADP+ (R08226, EC 1.3.1.2). Catalysed by dihydropyrimidine dehydrogenase (NADP+): su(r) (107999506).
* 5,6-Dihydro-5-fluorouracil => alpha-Fluoro-beta-ureidopropionic acid. 5,6-Dihydro-5-fluorouracil + H2O <=> alpha-Fluoro-beta-ureidopropionic acid (R08227, EC 3.5.2.2). Catalysed by dihydropyrimidinase: CRMP (107996779).
* alpha-Fluoro-beta-ureidopropionic acid => alpha-Fluoro-beta-alanine. alpha-Fluoro-beta-ureidopropionic acid + H2O <=> alpha-Fluoro-beta-alanine + CO2 + Ammonia (R08228, EC 3.5.1.6). Catalysed by beta-ureidopropionase: pyd3 (108003748).
* Fluorouracil (JP19/USP/INN) <=> 5-Fluorouridine. 5-FU + alpha-D-Ribose 1-phosphate <=> 5-Fluorouridine + Orthophosphate (R08229, EC 2.4.2.3). Catalysed by uridine phosphorylase: 107993197.
* 5-Fluorouridine => 5-Fluorouridine monophosphate. 5-Fluorouridine + ATP <=> 5-Fluorouridine monophosphate + ADP (R08232, EC 2.7.1.48). Catalysed by uridine kinase: 107995726, Uck (107997053).
* 5-Fluorouridine monophosphate => 5-Fluorouridine diphosphate. ATP + 5-Fluorouridine monophosphate <=> ADP + 5-Fluorouridine diphosphate (R11891, EC 2.7.4.14). Catalysed by UMP-CMP kinase: Dak1 (108001048).
* 5-Fluorouridine diphosphate => 5-Fluorodeoxyuridine diphosphate. 5-Fluorodeoxyuridine diphosphate + Thioredoxin disulfide + H2O <=> 5-Fluorouridine diphosphate + Thioredoxin (R11893, EC 1.17.4.1). Catalysed by ribonucleoside-diphosphate reductase subunit M1: RnrL (108001477); ribonucleoside-diphosphate reductase subunit M2: RnrS (107993346).
* 5-Fluorodeoxyuridine diphosphate => 5-Fluorodeoxyuridine triphosphate. ATP + 5-Fluorodeoxyuridine diphosphate <=> ADP + 5-Fluorodeoxyuridine triphosphate (R11895, EC 2.7.4.6). Catalysed by nucleoside-diphosphate kinase: 107995391, nmdyn-D7 (107995696), awd (107997165).
* 5-Fluorodeoxyuridine monophosphate => 5-Fluorodeoxyuridine diphosphate. ATP + 5-Fluorodeoxyuridine monophosphate <=> ADP + 5-Fluorodeoxyuridine diphosphate (R11892, EC 2.7.4.14). Catalysed by UMP-CMP kinase: Dak1.
* 5-Fluorouridine diphosphate => 5-Fluorouridine triphosphate. ATP + 5-Fluorouridine diphosphate <=> ADP + 5-Fluorouridine triphosphate (R11894, EC 2.7.4.6). Catalysed by nucleoside-diphosphate kinase: 107995391, nmdyn-D7, awd.
* Fluorouracil (JP19/USP/INN) => 5-Fluorouridine monophosphate. 5-FU + 5-Phospho-alpha-D-ribose 1-diphosphate <=> 5-Fluorouridine monophosphate + Diphosphate (R08231, EC 2.4.2.10). Catalysed by uridine monophosphate synthetase: r-l (107998702).
* Mercaptopurine (INN) => 6-Thiourate. 6-Mercaptopurine + 2 H2O + 2 Oxygen <=> 6-Thiourate + 2 Hydrogen peroxide (R08235, EC 1.17.3.2). Catalysed by xanthine dehydrogenase/oxidase: ry (108003909), 107992582.
* 6-Thioinosine-5'-monophosphate => 6-Thioxanthine 5'-monophosphate. 6-Thioinosine-5'-monophosphate + NAD+ + H2O <=> 6-Thioxanthine 5'-monophosphate + NADH + H+ (R08240, EC 1.1.1.205). Catalysed by IMP dehydrogenase: ras (107996603).
* 6-Thioxanthine 5'-monophosphate => 6-Thioguanosine monophosphate. 6-Thioxanthine 5'-monophosphate + ATP + L-Glutamine + H2O <=> 6-Thioguanosine monophosphate + AMP + Diphosphate + L-Glutamate (R08244, EC 6.3.5.2). Catalysed by GMP synthase (glutamine-hydrolysing): bur (108002644).
* 6-Mercaptopurine ribonucleoside triphosphate => 6-Thioinosine-5'-monophosphate. 6-Mercaptopurine ribonucleoside triphosphate + H2O <=> 6-Thioinosine-5'-monophosphate + Diphosphate (R08243, EC 3.6.1.66). Catalysed by XTP/dITP diphosphohydrolase: 107998791.
* Hepatotoxins => R-S-Glutathione. Hepatotoxins + Glutathione <=> R-S-Glutathione (R11905, EC 2.5.1.18). Catalysed by glutathione S-transferase: 108002764, gfzf (108003372), 114577014, GstD1 (107997421), 107997424, 108002170, 108002517.
* SN-38 => SN38 glucuronide. SN-38 + UDP-glucuronate <=> SN38 glucuronide + UDP (R08259, EC 2.4.1.17). Catalysed by glucuronosyltransferase: 108001852, 108001967, 108002185, 107995442, 107997717, 107997718, 107997719, 107998322, 108000060, 107996144.
* SN38 glucuronide => SN-38. SN38 glucuronide + H2O <=> SN-38 + D-Glucuronate (R08260, EC 3.2.1.31). Catalysed by beta-glucuronidase: 108000031.
